# Protein modification > phosphorylation > protein tyrosine phosphatase (PTP) superfamily > classical PTP phosphatase

Organism: Allium sativum
Source: MapMan bin assignment (PLAZA 5.0)

Genes assigned to this bin (1):
- Asa6G06314

Identifier: 18.4.24.1
Parent bin: Protein modification > phosphorylation > protein tyrosine phosphatase (PTP) superfamily
